Endocytosis - Cynara cardunculus var. scolymus (artichoke)
KEGG pathway ccav04144
Organism: Cynara cardunculus var. scolymus (artichoke) (Eukaryotes > Plants > Eudicots > Daisy family)
The steps and any description are KEGG's general ones. This genome's genes are matched to them by orthology.
Class: Cellular Processes > Transport and catabolism

[Interactions and regulation (reference wiring, genes placed by orthology)]
* 112510268 [CHMP5]/112521118 [CHMP5] binds 112509267 [VPS4]/112519457 [VPS4].
* 112509267 [VPS4]/112519457 [VPS4] binds 112501109 [VTA1].
* LOC112499655 binds 112510178 [CHMP4A_B] group (112510178 [CHMP4A_B], 112522153 [CHMP4A_B], 112526694 [CHMP4A_B], 112519476 [CHMP4A_B]).
* 112510178 [CHMP4A_B] group binds 112524154 [PDCD6IP]/112523329 [PDCD6IP].
* LOC112502112/LOC112510022/LOC112511723 binds the complex of 112509267 [VPS4]/112519457 [VPS4] + 112501109 [VTA1] and LOC112504050/LOC112516659/112507648 [CHMP2B].

[Genes]
* 112503164: phosphatidylinositol 4-phosphate 5-kinase 6-like isoform X1 [K00889; EC 2.7.1.68]
* 112500195: phosphatidylinositol 4-phosphate 5-kinase 8-like isoform X1 [K00889; EC 2.7.1.68]
* 112512505: LOW QUALITY PROTEIN: phosphatidylinositol 4-phosphate 5-kinase 4-like [K00889; EC 2.7.1.68]
* 112521065: phosphatidylinositol 4-phosphate 5-kinase 9 isoform X1 [K00889; EC 2.7.1.68]
* 112518549: phosphatidylinositol 4-phosphate 5-kinase 4-like [K00889; EC 2.7.1.68]
* 112514398: phosphatidylinositol 4-phosphate 5-kinase 1-like [K00889; EC 2.7.1.68]
* 112519794: phosphatidylinositol 4-phosphate 5-kinase 6-like isoform X1 [K00889; EC 2.7.1.68]
* 112516551: phosphatidylinositol 4-phosphate 5-kinase 8 [K00889; EC 2.7.1.68]
* 112502325: phospholipase D beta 1-like [K01115; EC 3.1.4.4]
* 112501781: phospholipase D delta-like isoform X1 [K01115; EC 3.1.4.4]
* 112508595: phospholipase D delta-like [K01115; EC 3.1.4.4]
* 112510280: phospholipase D alpha 1 [K01115; EC 3.1.4.4]
* 112527344: phospholipase D beta 1-like [K01115; EC 3.1.4.4]
* 112513604: phospholipase D delta isoform X1 [K01115; EC 3.1.4.4]
* 112516776: phospholipase D zeta 1-like [K01115; EC 3.1.4.4]
* 112529346: phospholipase D zeta 1-like isoform X1 [K01115; EC 3.1.4.4]
* 112519231: phospholipase D alpha 1-like isoform X1 [K01115; EC 3.1.4.4]
* 112526428: phospholipase D gamma 1-like [K01115; EC 3.1.4.4]
* 112527504: phospholipase D gamma 1-like [K01115; EC 3.1.4.4]
* 112527202: phospholipase D zeta 1-like [K01115; EC 3.1.4.4]
* 112516434: phospholipase D alpha 1-like isoform X1 [K01115; EC 3.1.4.4]
* 112515116: phospholipase D delta-like [K01115; EC 3.1.4.4]
* 112524598: phospholipase D delta-like [K01115; EC 3.1.4.4]
* 112516632: phospholipase D alpha 1-like isoform X1 [K01115; EC 3.1.4.4]
* 112529215: phospholipase D gamma 1-like [K01115; EC 3.1.4.4]
* 112511081: phospholipase D alpha 1 isoform X1 [K01115; EC 3.1.4.4]
* 112517345: phospholipase D alpha 4 [K01115; EC 3.1.4.4]
* 112501815: dynamin-2A [K01528; EC 3.6.5.5]
* 112505236: dynamin-2A-like [K01528; EC 3.6.5.5]
* 112517207: dynamin-2A-like [K01528; EC 3.6.5.5]
* 112509026: clathrin heavy chain 1-like isoform X1 [K04646]
* 112509606: clathrin heavy chain 1-like isoform X1 [K04646]
* 112525965: clathrin heavy chain 1 [K04646]
* 112523372: AP-2 complex subunit alpha-1-like isoform X1 [K11824]
* 112520769: AP-2 complex subunit alpha-1-like isoform X1 [K11824]
* 112527403: AP-2 complex subunit mu [K11826]
* 112520818: AP-2 complex subunit mu-like [K11826]
* 112521867: AP-2 complex subunit sigma [K11827]
* 112510286: ENTH domain-containing protein C794.11c-like isoform X1 [K12471]
* 112517922: ENTH domain-containing protein C794.11c-like [K12471]
* 112522242: clathrin interactor EPSIN 2 isoform X1 [K12471]
* 112519397: clathrin interactor EPSIN 2-like [K12471]
* 112529200: clathrin interactor EPSIN 1 isoform X1 [K12471]
* 112508125: epidermal growth factor receptor substrate 15 [K12472]
* 112502403: epidermal growth factor receptor substrate 15-like 1 [K12472]
* LOC112525225 (112525225): protein EARLY-RESPONSIVE TO DEHYDRATION 7, chloroplastic-like [K19366]
* LOC112515751 (112515751): senescence/dehydration-associated protein At4g35985, chloroplastic-like [K19366]
* LOC112528006 (112528006): protein EARLY-RESPONSIVE TO DEHYDRATION 7, chloroplastic-like [K19366]
* 112526618: actin-related protein 2 [K17260]
* 112501478: actin-related protein 3 [K18584]
* 112528317: actin-related protein 3-like [K18584]
* LOC112523936 (112523936): actin-related protein 2/3 complex subunit 1A-like [K05757]
* 112503639: actin-related protein 2/3 complex subunit 2A [K05758]
* 112519434: actin-related protein 2/3 complex subunit 2B [K05758]
* 112506727: actin-related protein 2/3 complex subunit 3 [K05756]
* 112500232: actin-related protein 2/3 complex subunit 3-like [K05756]
* 112521228: actin-related protein 2/3 complex subunit 4-like isoform X1 [K05755]
* 112518855: actin-related protein 2/3 complex subunit 4 [K05755]
* 112522766: actin-related protein 2/3 complex subunit 5A [K05754]
* 112506852: probable mediator of RNA polymerase II transcription subunit 37e [K03283]
* 112502009: stromal 70 kDa heat shock-related protein, chloroplastic-like [K03283]
* 112506897: heat shock cognate 70 kDa protein 2-like [K03283]
* 112506898: heat shock cognate 70 kDa protein 2-like isoform X1 [K03283]
* 112517940: heat shock cognate 70 kDa protein 2 [K03283]
* 112517423: heat shock 70 kDa protein [K03283]
* 112512658: stromal 70 kDa heat shock-related protein, chloroplastic [K03283]
* 112512333: heat shock cognate 70 kDa protein-like isoform X1 [K03283]
* 112517720: probable mediator of RNA polymerase II transcription subunit 37c [K03283]
* 112518125: heat shock cognate 70 kDa protein-like isoform X1 [K03283]
* 112513998: heat shock cognate 70 kDa protein 2-like [K03283]
* 112524356: heat shock cognate 70 kDa protein 2-like isoform X1 [K03283]
* 112514024: heat shock cognate 70 kDa protein-like [K03283]
* 112514648: stromal 70 kDa heat shock-related protein, chloroplastic-like [K03283]
* 112502781: F-actin-capping protein subunit alpha isoform X1 [K10364]
* 112508527: probable F-actin-capping protein subunit beta [K10365]
* 112511397: probable F-actin-capping protein subunit beta [K10365]
* 112515239: vacuolar protein sorting-associated protein 29-like [K18467]
* 112513337: vacuolar protein sorting-associated protein 29 [K18467]
* 112508866: vacuolar protein sorting-associated protein 26B-like [K18466]
* 112519064: vacuolar protein sorting-associated protein 26A [K18466]
* LOC112508731 (112508731): vacuolar protein sorting-associated protein 35B-like isoform X1 [K18468]
* LOC112512325 (112512325): vacuolar protein sorting-associated protein 35A-like isoform X1 [K18468]
* 112503861: AMSH-like ubiquitin thioesterase 1 isoform X1 [K11866; EC 3.4.19.12]
* 112523499: AMSH-like ubiquitin thioesterase 2 [K11866; EC 3.4.19.12]
* 112528694: AMSH-like ubiquitin thioesterase 3 [K11866; EC 3.4.19.12]
* 112504402: ras-related protein Rab7-like isoform X1 [K07897; EC 3.6.5.2]
* 112505838: ras-related protein Rab7-like [K07897; EC 3.6.5.2]
* 112506457: ras-related protein Rab7 isoform X1 [K07897; EC 3.6.5.2]
* 112516437: ras-related protein Rab7-like [K07897; EC 3.6.5.2]
* 112516474: ras-related protein Rab7 [K07897; EC 3.6.5.2]
* 112517146: ras-related protein Rab7-like [K07897; EC 3.6.5.2]
* 112511259: ras-related protein Rab7-like [K07897; EC 3.6.5.2]
* 112514298: ras-related protein Rab7 [K07897; EC 3.6.5.2]
* 112523094: protein ELC-like [K12183]
* 112526497: protein ELC-like [K12183]
* 112517822: protein ELC-like [K12183]
* 112516844: vacuolar protein sorting-associated protein 28 homolog 2 [K12184]
* 112521969: vacuolar protein-sorting-associated protein 37 homolog 1-like [K12185]
* 112526498: vacuolar protein-sorting-associated protein 37 homolog 1-like [K12185]
* 112519471: vacuolar protein-sorting-associated protein 37 homolog 1-like isoform X1 [K12185]
* 112507009: vacuolar protein sorting-associated protein 22 homolog 1 [K12188]
* 112528776: vacuolar protein sorting-associated protein 36 [K12190]
* 112528222: vacuolar protein sorting-associated protein 25 [K12189]
* 112525559: vacuolar protein sorting-associated protein 25-like [K12189]
* 112522931: vacuolar protein sorting-associated protein 20 homolog 2-like [K12195]
* 112510178: vacuolar protein sorting-associated protein 32 homolog 2-like isoform X1 [K12194]
* 112522153: vacuolar protein sorting-associated protein 32 homolog 2-like [K12194]
* 112526694: vacuolar protein sorting-associated protein 32 homolog 2 [K12194]
* 112519476: vacuolar protein sorting-associated protein 32 homolog 2-like [K12194]
* 112521886: vacuolar protein sorting-associated protein 24 homolog 1 [K12193]
* 112519658: vacuolar protein sorting-associated protein 24 homolog 1-like [K12193]
* LOC112504050 (112504050): vacuolar protein sorting-associated protein 2 homolog 2 [K12191]
* LOC112516659 (112516659): vacuolar protein sorting-associated protein 2 homolog 1 [K12191]
* 112507648: vacuolar protein sorting-associated protein 2 homolog 3 [K12192]
* LOC112499655 (112499655): charged multivesicular body protein 7 isoform X1 [K15053]
* 112509267: protein SUPPRESSOR OF K(+) TRANSPORT GROWTH DEFECT 1-like isoform X1 [K12196]
* 112519457: protein SUPPRESSOR OF K(+) TRANSPORT GROWTH DEFECT 1 [K12196]
* 112501109: protein HOMOLOG OF MAMMALIAN LYST-INTERACTING PROTEIN 5 [K12199]
* LOC112502112 (112502112): ESCRT-related protein CHMP1B-like [K12197]
* LOC112510022 (112510022): ESCRT-related protein CHMP1B [K12197]
* LOC112511723 (112511723): ESCRT-related protein CHMP1B-like [K12197]
* 112510268: vacuolar protein sorting-associated protein 60.2 [K12198]
* 112521118: vacuolar protein sorting-associated protein 60.1-like [K12198]
* 112524154: vacuolar-sorting protein BRO1-like [K12200]
* 112523329: vacuolar-sorting protein BRO1-like [K12200]
* LOC112521379 (112521379): maspardin isoform X1 [K19367]
* 112512450: sorting nexin 1 [K17917]
* LOC112509752 (112509752): ras-related protein RHN1 [K07887, K07889]
* LOC112524603 (112524603): ras-related protein RABF1 [K07887, K07889]
* 112507826: EH domain-containing protein 1-like [K12483]
* 112502469: EH domain-containing protein 1-like [K12483]
* 112500313: EH domain-containing protein 1-like [K12483]
* 112520297: EH domain-containing protein 1-like [K12483]
* 112503244: vacuolar protein sorting-associated protein 45 homolog isoform X1 [K12479]
* LOC112505730 (112505730): ras-related protein RABE1c [K07901]
* LOC112519024 (112519024): ras-related protein RABE1a-like [K07901]
* LOC112520933 (112520933): ras-related protein RABE1c-like [K07901]
* LOC112512309 (112512309): ras-related protein RABE1c-like [K07901]
* LOC112516569 (112516569): ras-related protein RABE1a-like [K07901]
* LOC112517664 (112517664): ras-related protein RABE1c-like [K07901]
* 112502012: ras-related protein RABA2a [K07904]
* 112506271: ras-related protein Rab11D-like [K07904]
* 112501823: ras-related protein RABA5a-like [K07904]
* 112517982: ras-related protein RABA4d-like [K07904]
* 112519049: ras-related protein RABA1c [K07904]
* 112519056: ras-related protein RGP1-like [K07904]
* 112524204: ras-related protein Rab11D [K07904]
* 112517933: ras-related protein Rab11C [K07904]
* 112519807: ras-related protein RABA5a-like [K07904]
* 112510998: ras-related protein Rab11D [K07904]
* LOC112519267 (112519267): ras-related protein RABA5c-like [K07904]
* 112524631: ras-related protein Rab11C-like [K07904]
* 112511311: ras-related protein Rab2BV-like [K07904]
* 112522855: ras-related protein RABA5a-like [K07904]
* LOC112512948 (112512948): ras-related protein RABA5c-like [K07904]
* 112508817: ras-related protein Rab2BV-like [K07904]
* 112522790: ras-related protein RABA3-like [K07904]
* 112512122: ras-related protein Rab11C [K07904]
* 112527361: ras-related protein RABA1f [K07904]
* 112516498: ras-related protein RABA1f-like [K07904]
* 112523102: kinesin-like protein KIN-UA [K10396; EC 5.6.1.3]
* 112502676: probable ADP-ribosylation factor GTPase-activating protein AGD11 [K12486]
* 112507640: probable ADP-ribosylation factor GTPase-activating protein AGD5 [K12486]
* 112519213: ADP-ribosylation factor GTPase-activating protein AGD12-like [K12486]
* 112523342: probable ADP-ribosylation factor GTPase-activating protein AGD5 isoform X1 [K12486]
* 112526553: ADP-ribosylation factor GTPase-activating protein AGD12-like [K12486]
* 112522835: probable ADP-ribosylation factor GTPase-activating protein AGD11 [K12486]
* 112514458: probable ADP-ribosylation factor GTPase-activating protein AGD5 [K12486]
* LOC112510229 (112510229): ADP-ribosylation factor GTPase-activating protein AGD3-like [K12489]
* LOC112527315 (112527315): ADP-ribosylation factor GTPase-activating protein AGD4-like isoform X1 [K12489]
* LOC112522505 (112522505): ADP-ribosylation factor GTPase-activating protein AGD3 [K12489]
* 112502384: ADP-ribosylation factor GTPase-activating protein AGD7 [K12492]
* 112520397: probable ADP-ribosylation factor GTPase-activating protein AGD6 [K12492]
* 112522127: probable ADP-ribosylation factor GTPase-activating protein AGD9 [K12493]
* 112529251: probable ADP-ribosylation factor GTPase-activating protein AGD8 [K12493]
* 112501943: brefeldin A-inhibited guanine nucleotide-exchange protein 1 isoform X1 [K18442]
* 112499615: brefeldin A-inhibited guanine nucleotide-exchange protein 2-like [K18442]
* 112520912: brefeldin A-inhibited guanine nucleotide-exchange protein 2-like [K18442]
* 112522534: brefeldin A-inhibited guanine nucleotide-exchange protein 2-like isoform X1 [K18442]
* 112507087: ARF guanine-nucleotide exchange factor GNOM [K18443]
* 112516397: ARF guanine-nucleotide exchange factor GNL2 [K18443]
* 112512756: ARF guanine-nucleotide exchange factor GNOM-like [K18443]
* 112500162: ADP-ribosylation factor 2-like [K07937]
* 112524338: ADP-ribosylation factor 2 [K07937]
* 112522464: ADP-ribosylation factor 2 [K07937]
* 112528708: ADP-ribosylation factor 2 isoform X1 [K07937]
* 112520677: ADP-ribosylation factor [K07937]
* 112512084: ADP-ribosylation factor 2 isoform X1 [K07937]
* 112513106: ADP-ribosylation factor 1-like [K07937]
* 112527875: ADP-ribosylation factor-like [K07937]
* 112510237: ADP-ribosylation factor-like [K07937]
